A KEGG organism pathway
Organism: Syntrophotalea acetylenivorans (Prokaryotes > Bacteria > Thermodesulfobacteriota > Syntrophotalea)
Projected from a reference pathway through KEGG orthologs, so not all of it need apply to this organism.

## Genes
A7E78_10255: endonuclease III [K10773; EC 3.2.2.-, 4.2.99.18]
A7E78_11920: A/G-specific adenine glycosylase [K03575; EC 3.2.2.31]
A7E78_04165: DNA-formamidopyrimidine glycosylase [K10563; EC 3.2.2.23, 4.2.99.18]
A7E78_00645: DNA polymerase [K21929; EC 3.2.2.27]
A7E78_07315: uracil-DNA glycosylase [K21929; EC 3.2.2.27]
A7E78_12640: exodeoxyribonuclease III [K01142; EC 3.1.11.2]
A7E78_12095: deoxyribonuclease IV [K01151; EC 3.1.21.2]
A7E78_08710: DNA polymerase I [K02335; EC 2.7.7.7]
A7E78_04320: single-stranded-DNA-specific exonuclease RecJ [K07462; EC 3.1.-.-]
A7E78_04770: hypothetical protein [K07462; EC 3.1.-.-]
A7E78_14125: DNA ligase (NAD(+)) LigA [K01972; EC 6.5.1.2]

This pathway is Base excision repair - Syntrophotalea acetylenivorans.
KEGG pathway pef03410
Class: Genetic Information Processing > Replication and repair

Base excision repair (BER) is the predominant DNA damage repair pathway for the processing of small base lesions, derived from oxidation and alkylation damages. BER is normally defined as DNA repair initiated by lesion-specific DNA glycosylases and completed by either of the two sub-pathways: short-patch BER where only one nucleotide is replaced and long-patch BER where 2-13 nucleotides are replaced. Each sub-pathway of BER relies on the formation of protein complexes that assemble at the site of the DNA lesion and facilitate repair in a coordinated fashion. This process of complex formation appears to provide an increase in specificity and efficiency to the BER pathway, thereby facilitating the maintenance of genome integrity by preventing the accumulation of highly toxic repair intermediates.
